Protein glycosylation in Bubo bubo

Class: Protein modification. Proteins placed by automatic annotation (unreviewed entries).

Member: D-ribitol-5-phosphate cytidylyltransferase (EC 2.7.7.40). Genes: ENSBOBG00000012294.1 (A0A8C0FIH2)
  D-ribitol 5-phosphate + CTP + H(+) = CDP-L-ribitol + diphosphate [RHEA:12456]
  D-ribulose 5-phosphate + CTP + H(+) = CDP-D-ribulose + diphosphate [RHEA:53612]
  D-ribose 5-phosphate + CTP + H(+) = CDP-D-ribose + diphosphate [RHEA:53872]
Member: glycoprotein 6-alpha-L-fucosyltransferase (EC 2.4.1.68). Genes: ENSBOBG00000012256.1 (A0A8C0FIW9)
  N(4)-{beta-D-GlcNAc-(1->2)-alpha-D-Man-(1->3)-[beta-D-GlcNAc-(1->2)-alpha-D-Man-(1->6)]-beta-D-Man-(1->4)-beta-D-GlcNAc-(1->4)-beta-D-GlcNAc}-L-asparaginyl-[protein] + GDP-beta-L-fucose = an N(4)-{beta-D-GlcNAc-(1->2)-alpha-D-Man-(1->3)-[beta-D-GlcNAc-(1->2)-alpha-D-Man-(1->6)]-beta-D-Man-(1->4)-beta-D-GlcNAc-(1->4)-[alpha-L-Fuc-(1->6)]-beta-D-GlcNAc}-L-asparaginyl-[protein] + GDP + H(+) [RHEA:12985]
Member: UDP-N-acetylglucosamine--dolichyl-phosphate N-acetylglucosaminephosphotransferase (EC 2.7.8.15). Genes: ENSBOBG00000004137.1 (A0A8C0EM64)
  a di-trans,poly-cis-dolichyl phosphate + UDP-N-acetyl-alpha-D-glucosamine = an N-acetyl-alpha-D-glucosaminyl-diphospho-di-trans,poly-cis-dolichol + UMP [RHEA:13289]
Member: dolichyldiphosphatase (EC 3.6.1.43). Genes: ENSBOBG00000000557.1 (A0A8C0E9L0)
  a di-trans,poly-cis-dolichyl diphosphate + H2O = a di-trans,poly-cis-dolichyl phosphate + phosphate + H(+) [RHEA:14385]
Member: xylosylprotein 4-beta-galactosyltransferase (EC 2.4.1.133). Genes: ENSBOBG00000013450.1 (A0A8C0IHR6)
  3-O-(beta-D-xylosyl)-L-seryl-[protein] + UDP-alpha-D-galactose = 3-O-(beta-D-galactosyl-(1->4)-beta-D-xylosyl)-L-seryl-[protein] + UDP + H(+) [RHEA:15297]
Member: N-acetylgalactosaminide beta-1,3-galactosyltransferase (EC 2.4.1.122). Genes: ENSBOBG00000011312.1 (A0A8C0IFV4)
  an N-acetyl-alpha-D-galactosaminyl derivative + UDP-alpha-D-galactose = a beta-D-galactosyl-(1->3)-N-acetyl-alpha-D-galactosaminyl derivative + UDP + H(+) [RHEA:15621]
Member: alpha-1,6-mannosyl-glycoprotein 6-beta-N-acetylglucosaminyltransferase (EC 2.4.1.155). Genes: ENSBOBG00000003210.1 (A0A8C0EIH8), ENSBOBG00000009375.1 (A0A8C0F7R7)
  N(4)-{beta-D-GlcNAc-(1->2)-[beta-D-GlcNAc-(1->4)]-alpha-D-Man-(1->3)-[beta-D-GlcNAc-(1->2)-alpha-D-Man-(1->6)]-beta-D-Man-(1->4)-beta-D-GlcNAc-(1->4)-beta-D-GlcNAc}-L-asparaginyl-[protein] + UDP-N-acetyl-alpha-D-glucosamine = N(4)-{beta-D-GlcNAc-(1->2)-[beta-D-GlcNAc-(1->4)]-alpha-D-Man-(1->3)-[beta-D-GlcNAc-(1->2)-[beta-D-GlcNAc-(1->6)]-alpha-D-Man-(1->6)]-beta-D-Man-(1->4)-beta-D-GlcNAc-(1->4)-beta-D-GlcNAc}-L-asparaginyl-[protein] + UDP + H(+) [RHEA:16921]
Member: dolichyl-phosphate-mannose--protein mannosyltransferase (EC 2.4.1.109). Genes: ENSBOBG00000010935.1 (A0A8C0FMK2)
  a di-trans,poly-cis-dolichyl beta-D-mannosyl phosphate + L-seryl-[protein] = 3-O-(alpha-D-mannosyl)-L-seryl-[protein] + a di-trans,poly-cis-dolichyl phosphate + H(+) [RHEA:17377]
  a di-trans,poly-cis-dolichyl beta-D-mannosyl phosphate + L-threonyl-[protein] = 3-O-(alpha-D-mannosyl)-L-threonyl-[protein] + a di-trans,poly-cis-dolichyl phosphate + H(+) [RHEA:53396]
Member: N-acetyllactosamine synthase (EC 2.4.1.90). Genes: ENSBOBG00000003369.1 (A0A8C0EHD3), ENSBOBG00000006332.1 (A0A8C0EUK5), ENSBOBG00000011083.1 (A0A8C0FDP7)
  N-acetyl-D-glucosamine + UDP-alpha-D-galactose = beta-D-galactosyl-(1->4)-N-acetyl-D-glucosamine + UDP + H(+) [RHEA:17745]
Member: dolichyl-phosphate beta-D-mannosyltransferase (EC 2.4.1.83). Genes: ENSBOBG00000012050.1 (A0A8C0FHX6)
  a di-trans,poly-cis-dolichyl phosphate + GDP-alpha-D-mannose = a di-trans,poly-cis-dolichyl beta-D-mannosyl phosphate + GDP [RHEA:21184]
Member: dolichyl-diphosphooligosaccharide--protein glycotransferase (EC 2.4.99.18). Genes: ENSBOBG00000010118.1 (A0A8C0FAY8), ENSBOBG00000013290.1 (A0A8C0FN40)
  a di-trans,poly-cis-dolichyl diphosphooligosaccharide + L-asparaginyl-[protein] = N(4)-(oligosaccharide-(1->4)-N-acetyl-beta-D-glucosaminyl-(1->4)-N-acetyl-beta-D-glucosaminyl)-L-asparaginyl-[protein] + a di-trans,poly-cis-dolichyl diphosphate + H(+) [RHEA:22980]
Member: galactosylgalactosylxylosylprotein 3-beta-glucuronosyltransferase (EC 2.4.1.135). Genes: ENSBOBG00000006325.1 (A0A8C0ETU9), ENSBOBG00000006084.1 (A0A8C0IBM4), ENSBOBG00000008890.1 (A0A8C0IDW0)
  3-O-(beta-D-galactosyl-(1->3)-beta-D-galactosyl-(1->4)-beta-D-xylosyl)-L-seryl-[protein] + UDP-alpha-D-glucuronate = 3-O-(beta-D-GlcA-(1->3)-beta-D-Gal-(1->3)-beta-D-Gal-(1->4)-beta-D-Xyl)-L-seryl-[protein] + UDP + H(+) [RHEA:24168]
Member: GDP-Man:Man3GlcNAc2-PP-dolichol alpha-1,2-mannosyltransferase (EC 2.4.1.131). Genes: ENSBOBG00000006626.1 (A0A8C0EWB6)
  an alpha-D-Man-(1->3)-[alpha-D-Man-(1->6)]-beta-D-Man-(1->4)-beta-D-GlcNAc-(1->4)-alpha-D-GlcNAc-diphospho-di-trans,poly-cis-dolichol + 2 GDP-alpha-D-mannose = an alpha-D-Man-(1->2)-alpha-D-Man-(1->2)-alpha-D-Man-(1->3)-[alpha-D-Man-(1->6)]-beta-D-Man-(1->4)-beta-D-GlcNAc-(1->4)-alpha-D-GlcNAc-diphospho-di-trans,poly-cis-dolichol + 2 GDP + 2 H(+) [RHEA:29523]
Member: dolichyl-P-Man:Man5GlcNAc2-PP-dolichol alpha-1,3-mannosyltransferase (EC 2.4.1.258). Genes: ENSBOBG00000014440.1 (A0A8C0FXC3)
  an alpha-D-Man-(1->2)-alpha-D-Man-(1->2)-alpha-D-Man-(1->3)-[alpha-D-Man-(1->6)]-beta-D-Man-(1->4)-beta-D-GlcNAc-(1->4)-alpha-D-GlcNAc-diphospho-di-trans,poly-cis-dolichol + a di-trans,poly-cis-dolichyl beta-D-mannosyl phosphate = an alpha-D-Man-(1->2)-alpha-D-Man-(1->2)-alpha-D-Man-(1->3)-[alpha-D-Man-(1->3)-alpha-D-Man-(1->6)]-beta-D-Man-(1->4)-beta-D-GlcNAc-(1->4)-alpha-D-GlcNAc-diphospho-di-trans,poly-cis-dolichol + a di-trans,poly-cis-dolichyl phosphate + H(+) [RHEA:29527]
Member: dolichyl-P-Man:Man7GlcNAc2-PP-dolichol alpha-1,6-mannosyltransferase (EC 2.4.1.260). Genes: ENSBOBG00000008077.1 (A0A8C0F1S9)
  an alpha-D-Man-(1->2)-alpha-D-Man-(1->2)-alpha-D-Man-(1->3)-[alpha-D-Man-(1->2)-alpha-D-Man-(1->3)-alpha-D-Man-(1->6)]-beta-D-Man-(1->4)-beta-D-GlcNAc-(1->4)-alpha-D-GlcNAc-diphospho-di-trans,poly-cis-dolichol + a di-trans,poly-cis-dolichyl beta-D-mannosyl phosphate = an alpha-D-Man-(1->2)-alpha-D-Man-(1->2)-alpha-D-Man-(1->3)-[alpha-D-Man-(1->2)-alpha-D-Man-(1->3)-[alpha-D-Man-(1->6)]-alpha-D-Man-(1->6)]-beta-D-Man-(1->4)-beta-D-GlcNAc-(1->4)-alpha-D-GlcNAc-diphospho-di-trans,poly-cis-dolichol + a di-trans,poly-cis-dolichyl phosphate + H(+) [RHEA:29535]
Member: dolichyl-P-Glc:Man9GlcNAc2-PP-dolichol alpha-1,3-glucosyltransferase (EC 2.4.1.267). Genes: ENSBOBG00000004789.1 (A0A8C0EPZ4)
  an alpha-D-Man-(1->2)-alpha-D-Man-(1->2)-alpha-D-Man-(1->3)-[alpha-D-Man-(1->2)-alpha-D-Man-(1->3)-[alpha-D-Man-(1->2)-alpha-D-Man-(1->6)]-alpha-D-Man-(1->6)]-beta-D-Man-(1->4)-beta-D-GlcNAc-(1->4)-alpha-D-GlcNAc-diphospho-di-trans,poly-cis-dolichol + a di-trans,poly-cis-dolichyl beta-D-glucosyl phosphate = an alpha-D-Glc-(1->3)-alpha-D-Man-(1->2)-alpha-D-Man-(1->2)-alpha-D-Man-(1->3)-[alpha-D-Man-(1->2)-alpha-D-Man-(1->3)-[alpha-D-Man-(1->2)-alpha-D-Man-(1->6)]-alpha-D-Man-(1->6)]-beta-D-Man-(1->4)-beta-D-GlcNAc-(1->4)-alpha-D-GlcNAc-diphospho-di-trans,poly-cis-dolichol + a di-trans,poly-cis-dolichyl phosphate + H(+) [RHEA:30635]
Member: glucosylceramide beta-1,4-galactosyltransferase (EC 2.4.1.274). Genes: ENSBOBG00000003138.1 (A0A8C0EL37), ENSBOBG00000012002.1 (A0A8C0FHR9)
  a beta-D-glucosyl-(1<->1')-N-acylsphing-4-enine + UDP-alpha-D-galactose = a beta-D-Gal-(1->4)-beta-D-Glc-(1<->1)-Cer(d18:1(4E)) + UDP + H(+) [RHEA:31495]
Member: protein O-mannose beta-1,4-N-acetylglucosaminyltransferase (EC 2.4.1.312). Genes: ENSBOBG00000010994.1 (A0A8C0FMX0)
  3-O-(alpha-D-mannosyl)-L-threonyl-[protein] + UDP-N-acetyl-alpha-D-glucosamine = 3-O-(N-acetyl-beta-D-glucosaminyl-(1->4)-alpha-D-mannosyl)-L-threonyl-[protein] + UDP + H(+) [RHEA:37663]
Member: polypeptide N-acetylgalactosaminyltransferase (EC 2.4.1.41). Genes: ENSBOBG00000000160.1 (A0A8C0E8H0), ENSBOBG00000002399.1 (A0A8C0EDW8), ENSBOBG00000003383.1 (A0A8C0EJ36), ENSBOBG00000003954.1 (A0A8C0EM45), ENSBOBG00000008273.1 (A0A8C0F2I9), ENSBOBG00000009250.1 (A0A8C0F6L6), ENSBOBG00000009254.1 (A0A8C0F772), ENSBOBG00000010213.1 (A0A8C0FAL7), ENSBOBG00000013166.1 (A0A8C0FMB9)
  L-threonyl-[protein] + UDP-N-acetyl-alpha-D-galactosamine = a 3-O-[N-acetyl-alpha-D-galactosaminyl]-L-threonyl-[protein] + UDP + H(+) [RHEA:52424]
  L-seryl-[protein] + UDP-N-acetyl-alpha-D-galactosamine = a 3-O-[N-acetyl-alpha-D-galactosaminyl]-L-seryl-[protein] + UDP + H(+) [RHEA:23956]
Member: ditrans,polycis-polyprenyl diphosphate synthase [(2E,6E)-farnesyl diphosphate specific] (EC 2.5.1.87). Genes: ENSBOBG00000010638.1 (A0A8C0FCH0)
  n isopentenyl diphosphate + (2E,6E)-farnesyl diphosphate = a di-trans,poly-cis-polyprenyl diphosphate + n diphosphate [RHEA:53008]
Member: dolichyl-phosphate-mannose--protein mannosyltransferase (EC 2.4.1.109). Genes: ENSBOBG00000007028.1 (A0A8C0EXH9)
  a di-trans,poly-cis-dolichyl beta-D-mannosyl phosphate + L-threonyl-[protein] = 3-O-(alpha-D-mannosyl)-L-threonyl-[protein] + a di-trans,poly-cis-dolichyl phosphate + H(+) [RHEA:53396]
  a di-trans,poly-cis-dolichyl beta-D-mannosyl phosphate + L-seryl-[protein] = 3-O-(alpha-D-mannosyl)-L-seryl-[protein] + a di-trans,poly-cis-dolichyl phosphate + H(+) [RHEA:17377]
Member. Genes: ENSBOBG00000005401.1 (A0A8C0ESE4)
  3-O-(alpha-D-mannosyl)-L-threonyl-[protein] + UDP-N-acetyl-alpha-D-glucosamine = 3-O-(N-acetyl-beta-D-glucosaminyl-(1->2)-alpha-D-mannosyl)-L-threonyl-[protein] + UDP + H(+) [RHEA:54128]
Member. Genes: ENSBOBG00000013305.1 (A0A8C0FPD6)
  an N-acetyl-alpha-neuraminyl-(2->3)-beta-D-galactosyl-(1->4)-N-acetyl-beta-D-glucosaminyl derivative + GDP-beta-L-fucose = an alpha-Neu5Ac-(2->3)-beta-D-Gal-(1->4)-[alpha-L-Fuc-(1->3)]-beta-D-GlcNAc derivative + GDP + H(+) [RHEA:56076]
Member: 4-galactosyl-N-acetylglucosaminide 3-alpha-L-fucosyltransferase (EC 2.4.1.152). Genes: ENSBOBG00000000771.1 (A0A8C0EAC1)
  an N-acetyl-alpha-neuraminyl-(2->3)-beta-D-galactosyl-(1->4)-N-acetyl-beta-D-glucosaminyl derivative + GDP-beta-L-fucose = an alpha-Neu5Ac-(2->3)-beta-D-Gal-(1->4)-[alpha-L-Fuc-(1->3)]-beta-D-GlcNAc derivative + GDP + H(+) [RHEA:56076]
  a beta-D-galactosyl-(1->4)-N-acetyl-beta-D-glucosaminyl derivative + GDP-beta-L-fucose = a beta-D-galactosyl-(1->4)-[alpha-L-fucosyl-(1->3)]-N-acetyl-beta-D-glucosaminyl derivative + GDP + H(+) [RHEA:14257]
  a neolactoside nLc4Cer + GDP-beta-L-fucose = a neolactoside III(3)-alpha-Fuc-nLc4Cer + GDP + H(+) [RHEA:48376]
  an alpha-Neu5Ac-(2->3)-beta-D-Gal-(1->4)-beta-D-GlcNAc-(1->3)-beta-D-Gal-(1->4)-beta-D-GlcNAc derivative + GDP-beta-L-fucose = an alpha-Neu5Ac-(2->3)-beta-D-Gal-(1->4)-beta-D-GlcNAc-(1->3)-beta-D-Gal-(1->4)-[alpha-L-Fuc-(1->3)]-beta-D-GlcNAc derivative + GDP + H(+) [RHEA:68044]
  beta-D-Gal-(1->4)-beta-D-GlcNAc-(1->3)-beta-D-Gal-(1->4)-D-Glc + GDP-beta-L-fucose = beta-D-Gal-(1->4)-[alpha-L-Fuc-(1->3)]-beta-D-GlcNAc-(1->3)-beta-D-Gal-(1->4)-D-Glc + GDP + H(+) [RHEA:77187]
  alpha-D-galactosyl-(1->3)-beta-D-galactosyl-(1->4)-N-acetyl-beta-D-glucosaminyl-(1->3)-beta-D-galactosyl-(1->4)-beta-D-glucosyl-(1<->1')-ceramide + GDP-beta-L-fucose = a neolactoside IV(3)-alpha-Gal,III(3)-alpha-Fuc-nLc4Cer + GDP + H(+) [RHEA:48380]
  an alpha-L-Fuc-(1->2)-beta-D-Gal-(1->4)-beta-D-GlcNAc derivative + GDP-beta-L-fucose = an alpha-L-Fuc-(1->2)-beta-D-Gal-(1->4)-[alpha-L-Fuc-(1->3)]-beta-D-GlcNAc derivative + GDP + H(+) [RHEA:77191]
  alpha-N-glycoloylneuraminosyl-(2->3)-beta-D-galactosyl-(1->4)-N-acetyl-beta-D-glucosaminyl-(1->3)-beta-D-galactosyl-(1->4)-N-acetyl-beta-D-glucosaminyl-(1->3)-beta-D-galactosyl-(1->4)-beta-D-glucosyl-(1<->1')-ceramide + GDP-beta-L-fucose = alpha-N-glycoloylneuraminosyl-(2->3)-beta-D-galactosyl-(1->4)-N-acetyl-beta-D-glucosaminyl-(1->3)-beta-D-galactosyl-(1->4)-[alpha-L-fucosyl-(1->3)]-N-acetyl-beta-D-glucosaminyl-(1->3)-beta-D-galactosyl-(1->4)-beta-D-glucosyl-(1<->1')-ceramide + GDP + H(+) [RHEA:48388]
Member: 4-galactosyl-N-acetylglucosaminide 3-alpha-L-fucosyltransferase (EC 2.4.1.152); 3-galactosyl-N-acetylglucosaminide 4-alpha-L-fucosyltransferase (EC 2.4.1.65). Genes: ENSBOBG00000014457.1 (A0A8C0IIP5)
  an N-acetyl-alpha-neuraminyl-(2->3)-beta-D-galactosyl-(1->4)-N-acetyl-beta-D-glucosaminyl derivative + GDP-beta-L-fucose = an alpha-Neu5Ac-(2->3)-beta-D-Gal-(1->4)-[alpha-L-Fuc-(1->3)]-beta-D-GlcNAc derivative + GDP + H(+) [RHEA:56076]
  a beta-D-galactosyl-(1->4)-N-acetyl-beta-D-glucosaminyl derivative + GDP-beta-L-fucose = a beta-D-galactosyl-(1->4)-[alpha-L-fucosyl-(1->3)]-N-acetyl-beta-D-glucosaminyl derivative + GDP + H(+) [RHEA:14257]
  an alpha-Neu5Ac-(2->3)-beta-D-Gal-(1->4)-beta-D-GlcNAc-(1->3)-beta-D-Gal-(1->4)-[alpha-L-Fuc-(1->3)]-beta-D-GlcNAc derivative + GDP-beta-L-fucose = an alpha-Neu5Ac-(2->3)-beta-D-Gal-(1->4)-[alpha-L-Fuc-(1->3)]-beta-D-GlcNAc-(1->3)-beta-D-Gal-(1->4)-[alpha-L-Fuc-(1->3)]-beta-D-GlcNAc derivative + GDP + H(+) [RHEA:52864]
  beta-D-galactosyl-(1->4)-N-acetyl-D-glucosamine + GDP-beta-L-fucose = beta-D-galactosyl-(1->4)-[alpha-L-fucosyl-(1->3)]-N-acetyl-D-glucosamine + GDP + H(+) [RHEA:62824]
  a beta-D-galactosyl-(1->3)-N-acetyl-beta-D-glucosaminyl derivative + GDP-beta-L-fucose = a beta-D-galactosyl-(1->3)-[alpha-L-fucosyl-(1->4)]-N-acetyl-beta-D-glucosaminyl derivative + GDP + H(+) [RHEA:23628]
  an alpha-Neu5Ac-(2->3)-beta-D-Gal-(1->3)-D-GlcNAc derivative + GDP-beta-L-fucose = an alpha-Neu5Ac-(2->3)-beta-D-Gal-(1->3)-[alpha-L-Fuc-(1->4)]-beta-D-GlcNAc derivative + GDP + H(+) [RHEA:62904]
Member. Genes: ENSBOBG00000011796.1 (A0A8C0FGP0), ENSBOBG00000011009.1 (A0A8C0FHF9)
  N(4)-(alpha-D-Man-(1->2)-alpha-D-Man-(1->2)-alpha-D-Man-(1->3)-[alpha-D-Man-(1->2)-alpha-D-Man-(1->3)-[alpha-D-Man-(1->2)-alpha-D-Man-(1->6)]-alpha-D-Man-(1->6)]-beta-D-Man-(1->4)-beta-D-GlcNAc-(1->4)-beta-D-GlcNAc)-L-asparaginyl-[protein] (N-glucan mannose isomer 9A1,2,3B1,2,3) + UDP-alpha-D-glucose = N(4)-(alpha-D-Glc-(1->3)-alpha-D-Man-(1->2)-alpha-D-Man-(1->2)-alpha-D-Man-(1->3)-[alpha-D-Man-(1->2)-alpha-D-Man-(1->3)-[alpha-D-Man-(1->2)-alpha-D-Man-(1->6)]-alpha-D-Man-(1->6)]-beta-D-Man-(1->4)-beta-D-GlcNAc-(1->4)-beta-D-GlcNAc)-L-asparaginyl-[protein] + UDP + H(+) [RHEA:61304]
Member: peptide-O-fucosyltransferase (EC 2.4.1.221). Genes: ENSBOBG00000001835.1 (A0A8C0EEF3)
  L-seryl-[protein] + GDP-beta-L-fucose = 3-O-(alpha-L-fucosyl)-L-seryl-[protein] + GDP + H(+) [RHEA:63644]
  L-threonyl-[protein] + GDP-beta-L-fucose = 3-O-(alpha-L-fucosyl)-L-threonyl-[protein] + GDP + H(+) [RHEA:70491]
Member: peptide-O-fucosyltransferase (EC 2.4.1.221). Genes: ENSBOBG00000012922.1 (A0A8C0FLR8)
  L-threonyl-[protein] + GDP-beta-L-fucose = 3-O-(alpha-L-fucosyl)-L-threonyl-[protein] + GDP + H(+) [RHEA:70491]
  L-seryl-[protein] + GDP-beta-L-fucose = 3-O-(alpha-L-fucosyl)-L-seryl-[protein] + GDP + H(+) [RHEA:63644]
Member: polyprenal reductase (EC 1.3.1.94); 3-oxo-5alpha-steroid 4-dehydrogenase (NADP(+)) (EC 1.3.1.22). Genes: ENSBOBG00000005539.1 (A0A8C0EUY1)
  a di-trans,poly-cis-dolichal + NADP(+) = a di-trans,poly-cis-polyprenal + NADPH + H(+) [RHEA:80727]
  17beta-hydroxy-5alpha-androstan-3-one + NADP(+) = testosterone + NADPH + H(+) [RHEA:50820]
  a 3-oxo-5alpha-steroid + NADP(+) = a 3-oxo-Delta(4)-steroid + NADPH + H(+) [RHEA:54384]
  androst-4-ene-3,17-dione + NADPH + H(+) = 5alpha-androstan-3,17-dione + NADP(+) [RHEA:50816]
Other members. Genes: ENSBOBG00000000160.1 (A0A8C0E5X9), ENSBOBG00000000359.1 (A0A8C0E6I1), ENSBOBG00000000407.1 (A0A8C0E934), ENSBOBG00000000361.1 (A0A8C0EBE4), ENSBOBG00000001088.1 (A0A8C0EC11), ENSBOBG00000001604.1 (A0A8C0ED90), ENSBOBG00000001352.1 (A0A8C0EED4), ENSBOBG00000004834.1 (A0A8C0EQC1), ENSBOBG00000005207.1 (A0A8C0ERJ8), ENSBOBG00000005652.1 (A0A8C0ERQ7), ENSBOBG00000004116.1 (A0A8C0ETW4), ENSBOBG00000006328.1 (A0A8C0EW39), ENSBOBG00000007135.1 (A0A8C0EY12), ENSBOBG00000008062.1 (A0A8C0F551), ENSBOBG00000009462.1 (A0A8C0F7E5), ENSBOBG00000009342.1 (A0A8C0F7N4), ENSBOBG00000010159.1 (A0A8C0FAD9), ENSBOBG00000010191.1 (A0A8C0FAG0), ENSBOBG00000010915.1 (A0A8C0FDU4), ENSBOBG00000011845.1 (A0A8C0FH83), ENSBOBG00000011704.1 (A0A8C0FHG5), ENSBOBG00000012392.1 (A0A8C0FLD9), ENSBOBG00000012884.1 (A0A8C0FLE4), ENSBOBG00000013078.1 (A0A8C0FM69), ENSBOBG00000013195.1 (A0A8C0FME7), ENSBOBG00000014572.1 (A0A8C0FY23), ENSBOBG00000014809.1 (A0A8C0FZ52), ENSBOBG00000010167.1 (A0A8C0IEV8)
